Pathway: Aminoacyl-tRNA biosynthesis - Metamycoplasma equirhinis
KEGG pathway meqr00970
Organism: Metamycoplasma equirhinis (Prokaryotes > Bacteria > Mycoplasmatota > Metamycoplasma)
The steps and any description are KEGG's general ones. This genome's genes are matched to them by orthology.
Class: Genetic Information Processing > Translation

Reactions:
  L-Tyrosine => L-Tyrosyl-tRNA(Tyr). ATP + L-Tyrosine + tRNA(Tyr) <=> AMP + Diphosphate + L-Tyrosyl-tRNA(Tyr) (R02918, EC 6.1.1.1). Catalysed by tyrosyl-tRNA synthetase: tyrS (JPM7_2220).
  L-Alanine => L-Alanyl-tRNA. ATP + L-Alanine + tRNA(Ala) <=> AMP + Diphosphate + L-Alanyl-tRNA (R03038, EC 6.1.1.7). Catalysed by alanyl-tRNA synthetase: alaS (JPM7_2420).
  L-Arginine => L-Arginyl-tRNA(Arg). ATP + L-Arginine + tRNA(Arg) <=> AMP + Diphosphate + L-Arginyl-tRNA(Arg) (R03646, EC 6.1.1.19). Catalysed by arginyl-tRNA synthetase: argS (JPM7_1170).
  L-Asparagine => L-Asparaginyl-tRNA(Asn). ATP + L-Asparagine + tRNA(Asn) <=> AMP + Diphosphate + L-Asparaginyl-tRNA(Asn) (R03648, EC 6.1.1.22). Catalysed by asparaginyl-tRNA synthetase: asnS (JPM7_0230), JPM7_1260.
  L-Asparaginyl-tRNA(Asn) => L-Aspartyl-tRNA(Asn). L-Asparaginyl-tRNA(Asn) + L-Glutamate + Orthophosphate + ADP <=> L-Aspartyl-tRNA(Asn) + L-Glutamine + ATP + H2O (R04212, EC 6.3.5.6). Catalysed by aspartyl-tRNA(Asn)/glutamyl-tRNA(Gln) amidotransferase subunit A: gatA (JPM7_4550); aspartyl-tRNA(Asn)/glutamyl-tRNA(Gln) amidotransferase subunit B: gatB (JPM7_4540).
  L-Cysteine => L-Cysteinyl-tRNA(Cys). ATP + L-Cysteine + tRNA(Cys) <=> AMP + Diphosphate + L-Cysteinyl-tRNA(Cys) (R03650, EC 6.1.1.16). Catalysed by cysteinyl-tRNA synthetase: cysS (JPM7_1160).
  L-Glutamate => L-Glutamyl-tRNA(Gln). ATP + L-Glutamate + tRNA(Gln) <=> AMP + Diphosphate + L-Glutamyl-tRNA(Gln) (R03651, EC 6.1.1.24). Catalysed by nondiscriminating glutamyl-tRNA synthetase: gltX (JPM7_0350).
  Glutaminyl-tRNA => L-Glutamyl-tRNA(Gln). Glutaminyl-tRNA + L-Glutamate + Orthophosphate + ADP <=> L-Glutamyl-tRNA(Gln) + L-Glutamine + ATP + H2O (R03905, EC 6.3.5.7). Catalysed by aspartyl-tRNA(Asn)/glutamyl-tRNA(Gln) amidotransferase subunit A: gatA; aspartyl-tRNA(Asn)/glutamyl-tRNA(Gln) amidotransferase subunit B: gatB.
  Glycine => Glycyl-tRNA(Gly). ATP + Glycine + tRNA(Gly) <=> AMP + Diphosphate + Glycyl-tRNA(Gly) (R03654, EC 6.1.1.14). Catalysed by glycyl-tRNA synthetase: glyQS (JPM7_3050).
  L-Histidine => L-Histidyl-tRNA(His). ATP + L-Histidine + tRNA(His) <=> AMP + Diphosphate + L-Histidyl-tRNA(His) (R03655, EC 6.1.1.21). Catalysed by histidyl-tRNA synthetase: hisS (JPM7_3250).
  L-Isoleucine => L-Isoleucyl-tRNA(Ile). ATP + L-Isoleucine + tRNA(Ile) <=> AMP + Diphosphate + L-Isoleucyl-tRNA(Ile) (R03656, EC 6.1.1.5). Catalysed by isoleucyl-tRNA synthetase: ileS1 (JPM7_1600).
  L-Leucine => L-Leucyl-tRNA. ATP + L-Leucine + tRNA(Leu) <=> AMP + Diphosphate + L-Leucyl-tRNA (R03657, EC 6.1.1.4). Catalysed by leucyl-tRNA synthetase: leuS (JPM7_1590).
  L-Lysine => L-Lysyl-tRNA. ATP + L-Lysine + tRNA(Lys) <=> AMP + Diphosphate + L-Lysyl-tRNA (R03658, EC 6.1.1.6). Catalysed by lysyl-tRNA synthetase, class II: lysS (JPM7_5190).
  L-Methionine => L-Methionyl-tRNA. ATP + L-Methionine + tRNA(Met) <=> AMP + Diphosphate + L-Methionyl-tRNA (R03659, EC 6.1.1.10). Catalysed by methionyl-tRNA synthetase: metG (JPM7_2490).
  L-Methionyl-tRNA + 10-Formyltetrahydrofolate <=> Tetrahydrofolate + N-Formylmethionyl-tRNA (R03940, EC 2.1.2.9). Catalysed by methionyl-tRNA formyltransferase: fmt (JPM7_0380).
  L-Phenylalanine => L-Phenylalanyl-tRNA(Phe). ATP + L-Phenylalanine + tRNA(Phe) <=> AMP + Diphosphate + L-Phenylalanyl-tRNA(Phe) (R03660, EC 6.1.1.20). Catalysed by phenylalanyl-tRNA synthetase alpha chain: pheS (JPM7_3910); phenylalanyl-tRNA synthetase beta chain: pheT (JPM7_3900).
  L-Proline => L-Prolyl-tRNA(Pro). ATP + L-Proline + tRNA(Pro) <=> AMP + Diphosphate + L-Prolyl-tRNA(Pro) (R03661, EC 6.1.1.15). Catalysed by prolyl-tRNA synthetase: proS (JPM7_0540).
  L-Serine => L-Seryl-tRNA(Ser). ATP + L-Serine + tRNA(Ser) <=> AMP + Diphosphate + L-Seryl-tRNA(Ser) (R03662, EC 6.1.1.11). Catalysed by seryl-tRNA synthetase: serS (JPM7_0510).
  L-Threonine => L-Threonyl-tRNA(Thr). ATP + L-Threonine + tRNA(Thr) <=> AMP + Diphosphate + L-Threonyl-tRNA(Thr) (R03663, EC 6.1.1.3). Catalysed by threonyl-tRNA synthetase: thrS (JPM7_2290).
  L-Tryptophan => L-Tryptophanyl-tRNA(Trp). ATP + L-Tryptophan + tRNA(Trp) <=> AMP + Diphosphate + L-Tryptophanyl-tRNA(Trp) (R03664, EC 6.1.1.2). Catalysed by tryptophanyl-tRNA synthetase: JPM7_2310.
  L-Valine => L-Valyl-tRNA(Val). ATP + L-Valine + tRNA(Val) <=> AMP + Diphosphate + L-Valyl-tRNA(Val) (R03665, EC 6.1.1.9). Catalysed by valyl-tRNA synthetase: JPM7_4510.
  L-Aspartate => L-Aspartyl-tRNA(Asp). tRNA(Asp) + L-Aspartate + ATP <=> L-Aspartyl-tRNA(Asp) + Diphosphate + AMP (R05577, EC 6.1.1.12). Catalysed by aspartyl-tRNA synthetase: aspS (JPM7_3240).
  L-Glutamate => L-Glutamyl-tRNA(Glu). tRNA(Glu) + L-Glutamate + ATP <=> L-Glutamyl-tRNA(Glu) + Diphosphate + AMP (R05578, EC 6.1.1.24). Catalysed by nondiscriminating glutamyl-tRNA synthetase: gltX.
  L-Serine => L-Seryl-tRNA(Sec). ATP + L-Serine + tRNA(Sec) <=> AMP + Diphosphate + L-Seryl-tRNA(Sec) (R08218, EC 6.1.1.11). Catalysed by seryl-tRNA synthetase: serS.

Other genes on the map:
  JPM7_t0140: tRNA-Ala [K14218]
  JPM7_t0020: tRNA-Arg [K14219]
  JPM7_t0300: tRNA-Arg [K14219]
  JPM7_t0320: tRNA-Arg [K14219]
  JPM7_t0230: tRNA-Asn [K14220]
  JPM7_t0010: tRNA-Cys [K14222]
  JPM7_t0100: tRNA-Gln [K14223]
  JPM7_t0220: tRNA-Glu [K14224]
  JPM7_t0280: tRNA-Gly [K14225]
  JPM7_t0290: tRNA-Gly [K14225]
  JPM7_t0070: tRNA-His [K14226]
  JPM7_t0250: tRNA-Ile [K14227]
  JPM7_t0030: tRNA-Leu [K14228]
  JPM7_t0060: tRNA-Leu [K14228]
  JPM7_t0110: tRNA-Leu [K14228]
  JPM7_t0040: tRNA-Lys [K14229]
  JPM7_t0310: tRNA-Lys [K14229]
  JPM7_t0150: tRNA-Met [K14230]
  JPM7_t0160: tRNA-Met [K14230]
  JPM7_t0180: tRNA-Met [K14230]
  JPM7_t0200: tRNA-Phe [K14231]
  JPM7_t0130: tRNA-Pro [K14232]
  JPM7_t0050: tRNA-Ser [K14233]
  JPM7_t0170: tRNA-Ser [K14233]
  JPM7_t0120: tRNA-Thr [K14234]
  JPM7_t0240: tRNA-Thr [K14234]
  JPM7_t0270: tRNA-Thr [K14234]
  JPM7_t0080: tRNA-Trp [K14235]
  JPM7_t0090: tRNA-Tyr [K14236]
  JPM7_t0210: tRNA-Val [K14237]
  JPM7_t0260: tRNA-Trp [K14238]
